Glyoxylate cycle in Mycolicibacterium smegmatis MC2 155

Class: Carbohydrate metabolism. Proteins placed by automatic annotation (unreviewed entries).

Sub-pathway: (S)-malate from isocitrate
Step 2 of 2: malate synthase (EC 2.3.3.9). Genes: glcB (MSMEG_3640, A0QYF5)
  glyoxylate + acetyl-CoA + H2O = (S)-malate + CoA + H(+) [RHEA:18181]
